L-threonine biosynthesis in Sphingobacterium nematocida

Class: Amino-acid biosynthesis. Proteins placed by automatic annotation (unreviewed entries).

Sub-pathway: L-threonine from L-aspartate
Step 1 of 5: aspartate kinase (EC 2.7.2.4). Genes: SAMN05660841_00071 (A0A1T5AQ31), SAMN05660841_03900 (A0A1T5GAM5)
  L-aspartate + ATP = 4-phospho-L-aspartate + ADP [RHEA:23776]
Step 1 of 5: aspartate kinase (EC 2.7.2.4); homoserine dehydrogenase (EC 1.1.1.3). Genes: SAMN05660841_00753 (A0A1T5BKY6)
  L-aspartate + ATP = 4-phospho-L-aspartate + ADP [RHEA:23776]
  L-homoserine + NAD(+) = L-aspartate 4-semialdehyde + NADH + H(+) [RHEA:15757]
  L-homoserine + NADP(+) = L-aspartate 4-semialdehyde + NADPH + H(+) [RHEA:15761]
Step 2 of 5: aspartate-semialdehyde dehydrogenase (EC 1.2.1.11). Genes: asd (SAMN05660841_01768, A0A1T5D6G7)
  L-aspartate 4-semialdehyde + phosphate + NADP(+) = 4-phospho-L-aspartate + NADPH + H(+) [RHEA:24284]
Step 3 of 5: homoserine dehydrogenase (EC 1.1.1.3). Genes: SAMN05660841_01191 (A0A1T5C7I7)
  L-homoserine + NADP(+) = L-aspartate 4-semialdehyde + NADPH + H(+) [RHEA:15761]
Step 4 of 5: homoserine kinase (EC 2.7.1.39). Genes: thrB (SAMN05660841_00754, A0A1T5BK80)
  L-homoserine + ATP = O-phospho-L-homoserine + ADP + H(+) [RHEA:13985]
Step 5 of 5: threonine synthase (EC 4.2.3.1). Genes: SAMN05660841_00755 (A0A1T5BLF5)
  O-phospho-L-homoserine + H2O = L-threonine + phosphate [RHEA:10840]
